Organism: Anthoceros agrestis
Source: MapMan bin assignment (PLAZA 5.0)

Genes assigned to this bin (1):
- AagrBONN_evm.TU.Sc2ySwM_117.3197

MapMan bin: Chromatin organisation > nucleosome remodeling > INO80 chromatin remodeling complex > ATPase component Ino80
Identifier: 12.4.3.1
Parent bin: Chromatin organisation > nucleosome remodeling > INO80 chromatin remodeling complex
